Cobalamin transport and metabolism - Halophilic archaeon
KEGG pathway hah04980
Organism: Halophilic archaeon (Prokaryotes > Archaea > Methanobacteriota > unclassified Halobacteriales)
Derived from the reference map by orthology, which does not show that the pathway is active here.
Class: Organismal Systems > Digestive system

Interactions and regulation (reference wiring, genes placed by orthology)
Key: -> activation, -| inhibition, => induced expression, =| repressed expression, --- binding, -+- dissociation, ..> indirect effect, -/- lost interaction, ... state change.
Halar_2088 [MMAB] -> Cob(II)alamin (binding/association)
Cobamide coenzyme --- Halar_3652 [MMAA]

Genes
Halar_2088: ATP/cobalamin adenosyltransferase [K00798; EC 2.5.1.17]
Halar_3652: LAO/AO transport system ATPase [K07588; EC 3.6.5.-]
